# Chromatin organisation > DNA methylation > RNA-independent DNA methylation > BRAT1-BRP1 anti-silencing regulator complex > component BRAT1

Organism: Anthoceros agrestis
Source: MapMan bin assignment (PLAZA 5.0)

Genes assigned to this bin (1):
- AagrBONN_evm.TU.Sc2ySwM_228.2500

Identifier: 12.5.2.6.1
Parent bin: Chromatin organisation > DNA methylation > RNA-independent DNA methylation > BRAT1-BRP1 anti-silencing regulator complex
